Organism: Colletotrichum trifolii. Proteins placed by automatic annotation (unreviewed entries).

Sub-pathway: prephenate from chorismate
Step 1 of 1: chorismate mutase (EC 5.4.99.5). Genes: ARO7 (CTRI78_v008758, A0A4R8QSG0)
  chorismate = prephenate [RHEA:13897]

Pathway: prephenate biosynthesis (metabolic intermediate biosynthesis) in Colletotrichum trifolii.
